Organism: Cucumis sativus
Source: MapMan bin assignment (MapMan store resource 536)

Receptor protein kinase (1):
csav3_1g002640

MapMan bin: External stimuli response > pathogen > pattern-triggered immunity (PTI) network > nematode elicitor response
Identifier: 26.9.1.3
Parent bin: External stimuli response > pathogen > pattern-triggered immunity (PTI) network
Child terms with annotated genes: External stimuli response > pathogen > pattern-triggered immunity (PTI) network > nematode elicitor response > receptor protein kinase (NILR) (1)
